L-leucine degradation in Paraphoma chrysanthemicola

Class: Amino-acid degradation. Proteins placed by automatic annotation (unreviewed entries).

Sub-pathway: (S)-3-hydroxy-3-methylglutaryl-CoA from 3-isovaleryl-CoA
Step 2 of 3: methylcrotonoyl-CoA carboxylase (EC 6.4.1.4). Genes: FB567DRAFT_204077 (A0A8K0QV75), FB567DRAFT_630977 (A0A8K0R0G9), FB567DRAFT_577486 (A0A8K0RDL4)
  3-methylbut-2-enoyl-CoA + hydrogencarbonate + ATP = 3-methyl-(2E)-glutaconyl-CoA + ADP + phosphate + H(+) [RHEA:13589]

Not placed at a step:
Member: propionyl-CoA carboxylase (EC 6.4.1.3). Genes: FB567DRAFT_192274 (A0A8K0QY34), FB567DRAFT_276145 (A0A8K0RES9)
  propanoyl-CoA + hydrogencarbonate + ATP = (S)-methylmalonyl-CoA + ADP + phosphate + H(+) [RHEA:23720]
  butanoyl-CoA + hydrogencarbonate + ATP = (2S)-ethylmalonyl-CoA + ADP + phosphate + H(+) [RHEA:59520]
